Organism: Malus domestica
Source: MapMan bin assignment (PLAZA 5.0)

Genes assigned to this bin (6):
MD13G1175400, MD15G1309900, MD15G1119100, MD01G1041300, MD16G1177200, MD08G1142600

MapMan bin: Secondary metabolism > terpenoids > methylerythritol phosphate (MEP) pathway > 1-deoxy-D-xylulose 5-phosphate synthase (DXS)
Identifier: 9.1.2.2
Parent bin: Secondary metabolism > terpenoids > methylerythritol phosphate (MEP) pathway
